(S)-3-hydroxy-3-methylglutaryl-CoA degradation in Legionella brunensis

Class: Metabolic intermediate metabolism. Proteins placed by automatic annotation (unreviewed entries).

Sub-pathway: acetoacetate from (S)-3-hydroxy-3-methylglutaryl-CoA
Step 1 of 1: hydroxymethylglutaryl-CoA lyase (EC 4.1.3.4). Genes: mvaB (Lbru_1976, A0A0W0SDJ8)
  (3S)-3-hydroxy-3-methylglutaryl-CoA = acetoacetate + acetyl-CoA [RHEA:24404]
